Organism: Mesoplasma tabanidae. Proteins placed by automatic annotation (unreviewed entries).

Other members. Genes: dfrA (MTABA_v1c04340, A0A2K8P7B5)

Pathway: tetrahydrofolate biosynthesis (cofactor biosynthesis) in Mesoplasma tabanidae.
